Riboflavin biosynthesis in Cryptococcus deneoformans JEC21

Class: Cofactor biosynthesis. Proteins placed by automatic annotation (unreviewed entries).

Sub-pathway: 2-hydroxy-3-oxobutyl phosphate from D-ribulose 5-phosphate
Step 1 of 1: 3,4-dihydroxy-2-butanone-4-phosphate synthase (EC 4.1.99.12). Genes: CNE00560 (Q5KHC0)
  D-ribulose 5-phosphate = (2S)-2-hydroxy-3-oxobutyl phosphate + formate + H(+) [RHEA:18457]

Sub-pathway: riboflavin from 2-hydroxy-3-oxobutyl phosphate and 5-amino-6-(D-ribitylamino)uracil
Step 1 of 2: 6,7-dimethyl-8-ribityllumazine synthase (EC 2.5.1.78). Genes: CNF02630 (Q5KF86)
  (2S)-2-hydroxy-3-oxobutyl phosphate + 5-amino-6-(D-ribitylamino)uracil = 6,7-dimethyl-8-(1-D-ribityl)lumazine + phosphate + 2 H2O + H(+) [RHEA:26152]
